FGFR3
Organism: Gallus gallus
Protein name: Fibroblast growth factor receptor 3

Ligands in cell-cell communication lists:
BGN: listed by ConnectomeDB2025; inferred from the human pair; PMID 25260943
CCN2: listed by ConnectomeDB2025; inferred from the human pair; PMID 23142580
FAM3B: listed by ConnectomeDB2025; inferred from the human pair; PMID 33975953
FGF1 (Fibroblast growth factor 1): listed by ConnectomeDB2025; inferred from the human pair; PMID 14732692, 16597617, 21894939, 24509440
FGF16: listed by ConnectomeDB2025; inferred from the human pair; PMID 16597617
FGF18: listed by ConnectomeDB2025; inferred from the human pair; PMID 16597617, 15781473
FGF19: listed by ConnectomeDB2025; inferred from the human pair; PMID 16597617
FGF2 (Fibroblast growth factor 2): listed by ConnectomeDB2025; inferred from the human pair; PMID 10574949, 21894939
FGF20: listed by ConnectomeDB2025; inferred from the human pair; PMID 16597617
FGF23: listed by ConnectomeDB2025; inferred from the human pair; PMID 12032146, 16081635, 16597617
FGF4 (Fibroblast growth factor 4): listed by ConnectomeDB2025; inferred from the human pair; PMID 11486033
FGF5: listed by ConnectomeDB2025; inferred from the human pair; PMID 8663044
FGF6: listed by ConnectomeDB2025; inferred from the human pair; PMID 8663044
FGF8 (Fibroblast growth factor 8): listed by ConnectomeDB2025; inferred from the human pair; PMID 10574949, 16597617, 8663044
FGF9: listed by ConnectomeDB2025; inferred from the human pair; PMID 10574949, 15231666, 16597617, 8576175, 8663044